Pyridoxine 5'-phosphate biosynthesis in Tursiops truncatus

Class: Cofactor biosynthesis. Proteins placed by automatic annotation (unreviewed entries).

Sub-pathway: pyridoxine 5'-phosphate from D-erythrose 4-phosphate
Step 3 of 5: phosphoserine transaminase (EC 2.6.1.52). Genes: LOC101337928 (A0A2U4BAF0), LOC101333190 (A0A2U4BSC7)
  O-phospho-L-serine + 2-oxoglutarate = 3-phosphooxypyruvate + L-glutamate [RHEA:14329]
